Receptor: ACVR2A
Organism: Equus caballus

Ligands in cell-cell communication lists:
BMP10: listed by ConnectomeDB2025; inferred from the human pair; PMID 16049014, 22718755, 35643319
BMP15: listed by ConnectomeDB2025; inferred from the human pair; PMID 12419820
BMP2: listed by ConnectomeDB2025; inferred from the human pair; PMID 21702718, 9748228
BMP3: listed by ConnectomeDB2025; inferred from the human pair; PMID 17924656
BMP4: listed by ConnectomeDB2025; inferred from the human pair; PMID 28126904
BMP6: listed by ConnectomeDB2025; inferred from the human pair; PMID 10504300
BMP7: listed by ConnectomeDB2025; inferred from the human pair; PMID 12667445, 19735544, 7790373, 9748228
CRIPTO: listed by ConnectomeDB2025; inferred from the human pair; PMID 12682303
ENSECAG00000038401: listed by ConnectomeDB2025; inferred from the human pair; PMID 11952836
ENSECAG00000039385: listed by ConnectomeDB2025; inferred from the human pair; PMID 11952836
GDF1: listed by ConnectomeDB2025; inferred from the human pair; PMID 17936261
GDF10: listed by ConnectomeDB2025; inferred from the human pair; PMID 22155034
GDF11: listed by ConnectomeDB2025; inferred from the human pair; PMID 12414726, 35643319
GDF2: listed by ConnectomeDB2025; inferred from the human pair; PMID 17311849, 22718755
GDF3: listed by ConnectomeDB2025; inferred from the human pair; PMID 17936261
GDF5: listed by ConnectomeDB2025; inferred from the human pair; PMID 8702914
GDF6: listed by ConnectomeDB2025; inferred from the human pair; PMID 16049014, 21702718
GDF7: listed by ConnectomeDB2025; inferred from the human pair; PMID 16049014, 21702718
INHA (Inhibin alpha chain): listed by ConnectomeDB2025; inferred from the human pair; PMID 12493742
INHBA (Inhibin beta A chain): listed by ConnectomeDB2025; inferred from the human pair; PMID 15196700, 35643319, 9032295
INHBB: listed by ConnectomeDB2025; inferred from the human pair; PMID 15196700, 28126904, 35643319, 9872992
INHBC: listed by ConnectomeDB2025; inferred from the human pair; PMID 25180271
INHBE: listed by ConnectomeDB2025; inferred from the human pair; PMID 9748228
LOC100068680: listed by ConnectomeDB2025; inferred from the human pair; PMID 28465413
MSTN (Growth/differentiation factor 8): listed by ConnectomeDB2025; inferred from the human pair; PMID 11459935, 25641196
NODAL: listed by ConnectomeDB2025; inferred from the human pair; PMID 11952836